Organism: Malus domestica
Source: MapMan bin assignment (PLAZA 5.0)

Genes assigned to this bin (10):
MD07G1296500, MD05G1175200, MD16G1059300, MD00G1019100, MD00G1035900, MD01G1226000, MD10G1164300, MD13G1059800, MD04G1006200, MD07G1155300

MapMan bin: Lipid metabolism > fatty acid biosynthesis > fatty acid desaturation > electron supply > cytochrome electron shuttle hemoprotein (Cyt-b5)
Identifier: 5.1.7.1.2
Parent bin: Lipid metabolism > fatty acid biosynthesis > fatty acid desaturation > electron supply
